# Biosynthesis of various other secondary metabolites - Gordonia otitidis
KEGG pathway goi00997
Organism: Gordonia otitidis (Prokaryotes > Bacteria > Actinomycetota > Gordonia)
The steps and any description are KEGG's general ones. This genome's genes are matched to them by orthology.
Class: Metabolism > Biosynthesis of other secondary metabolites

## Reactions
- Dimethylallyl diphosphate + Isopentenyl diphosphate <=> Diphosphate + Geranyl diphosphate (R01658, EC 2.5.1.1). Catalysed by geranylgeranyl diphosphate synthase, type I: LK459_19350.
- Geranyl diphosphate + Isopentenyl diphosphate <=> Diphosphate + trans,trans-Farnesyl diphosphate (R02003, EC 2.5.1.10). Catalysed by geranylgeranyl diphosphate synthase, type I: LK459_19350.
- trans,trans-Farnesyl diphosphate + Isopentenyl diphosphate <=> Diphosphate + Geranylgeranyl diphosphate (R02061, EC 2.5.1.29). Catalysed by geranylgeranyl diphosphate synthase, type I: LK459_19350.
- 2-Amino-4,5-dihydroxy-6-oxo-7-(phosphooxy)heptanoate => 3-Amino-4-hydroxybenzoate. 2-Amino-4,5-dihydroxy-6-oxo-7-(phosphooxy)heptanoate <=> 3-Amino-4-hydroxybenzoate + Orthophosphate + 2 H2O (R10469, EC 4.1.99.20). Catalysed by 3-amino-4-hydroxybenzoic acid synthase: LK459_04840.

## Compounds on the reference map, across all species
Pyruvate; Acetyl-CoA; L-Glutamate; 2-Oxoglutarate; Oxaloacetate; L-Alanine; L-Lysine; L-Aspartate; L-Serine; L-Ornithine; L-Tryptophan; L-Phenylalanine; L-Tyrosine; Malonyl-CoA; D-Fructose 6-phosphate; Anthranilate; Isopentenyl diphosphate; 3-Phospho-D-glycerate; Chorismate; D-Erythrose 4-phosphate; Geranylgeranyl diphosphate; L-Aspartate 4-semialdehyde; D-Ornithine; O-Phospho-L-serine; N6-Hydroxy-L-lysine; L-2,3-Diaminopropanoate; N6-Acetyl-N6-hydroxy-L-lysine; 2-Amino-4-chloro-4-pentenoic acid; Aerobactin; 3-Amino-4-hydroxybenzoate; N2-Citryl-N6-acetyl-N6-hydroxy-L-lysine; 2-Amino-4,5-dihydroxy-6-oxo-7-(phosphooxy)heptanoate; Grixazone B; Cyclooctat-9-en-7-ol; Dihydromonacolin L acid; 3alpha-Hydroxy-3,5-dihydromonacolin L acid; Monacolin L acid; Monacolin J acid; Dihydromonacolin L-[acyl-carrier protein]; (S)-2-Methylbutanoyl-[acp]; Lovastatin acid; N-[(2S)-2-Amino-2-carboxyethyl]-L-glutamate; (2S)-3-(4-Hydroxyphenyl)-2-isocyanopropanoate; (2E)-3-(4-Hydroxyphenyl)-2-isocyanoprop-2-enoate; Cyclooctat-9-ene-5,7-diol; Cyclooctatin; 2-[(L-Alanin-3-ylcarbamoyl)methyl]-2-hydroxybutanedioate; 2-[(2-Aminoethylcarbamoyl)methyl]-2-hydroxybutanedioate; 2-[(L-Alanin-3-ylcarbamoyl)methyl]-3-(2-aminoethylcarbamoyl)-2-hydroxypropanoate; Staphyloferrin B; N5-Citryl-D-ornithine; Staphyloferrin A; 4-Chloro-L-lysine; L-Propargylglycine; gamma-L-Glutamyl-L-propargylglycine; L-gamma-Glutamyl-(3R)-L-beta-ethynylserine; L-beta-Ethynylserine; Cyclo(L-Trp-L-Phe); N-Methyl-cyclo(L-Trp-L-Phe); (-)-Ditryptophenaline; Fumiquinazoline F; Fumiquinazoline F-indoline-2',3'-diol; Fumiquinazoline A; Fumiquinazoline C; Fumiquinazoline D; Paerucumarin

## Related pathways
- Glycolysis / Gluconeogenesis; Citrate cycle (TCA cycle); Alanine, aspartate and glutamate metabolism; Glycine, serine and threonine metabolism; Phenylalanine, tyrosine and tryptophan biosynthesis; Terpenoid backbone biosynthesis
